# Lipoic acid metabolism - Alternaria alternata
KEGG pathway aalt00785
Organism: Alternaria alternata (Eukaryotes > Fungi > Ascomycetes > Dothideomycetes)
Projected from a reference pathway through KEGG orthologs, so not all of it need apply to this organism.
Class: Metabolism > Metabolism of cofactors and vitamins

[Lipoic acid biosynthesis, eukaryotes, octanoyl-ACP => dihydrolipoyl-H (module M00882, complete in this genome)]
Step 1: Octanoyl-[acp] => [Glycine cleavage system H]-N6-octanoyl-L-lysine. Octanoyl-[acp] + Glycine cleavage system H <=> [Glycine cleavage system H]-N6-octanoyl-L-lysine + Acyl-carrier protein (R12428, EC 2.3.1.181). Catalysed by lipoyl(octanoyl) transferase 2: CC77DRAFT_14009.
Step 2: [Glycine cleavage system H]-N6-octanoyl-L-lysine => Dihydrolipoylprotein. [Glycine cleavage system H]-N6-octanoyl-L-lysine + [Fe-S] cluster scaffold protein carrying a [4Fe-4S]2+ cluster + 2 S-Adenosyl-L-methionine + 2 Reduced [2Fe-2S] ferredoxin + 8 H+ <=> Dihydrolipoylprotein + [Fe-S] cluster scaffold protein + 2 Hydrogen sulfide + 4 Fe2+ + 2 L-Methionine + 2 5'-Deoxyadenosine + 2 Oxidized [2Fe-2S] ferredoxin (R12424, EC 2.8.1.8). Catalysed by lipoyl synthase: CC77DRAFT_977836.

[Glycine cleavage system (module M00621, partly present)]
Step 1: Glycine + Lipoylprotein <=> [Protein]-S8-aminomethyldihydrolipoyllysine + CO2 (R03425, EC 1.4.4.2). Catalysed by glycine cleavage system P protein (glycine dehydrogenase): CC77DRAFT_955960.
Step 2: [Protein]-S8-aminomethyldihydrolipoyllysine + Tetrahydrofolate <=> Dihydrolipoylprotein + 5,10-Methylenetetrahydrofolate + Ammonia (R04125, EC 2.1.2.10). Catalysed by glycine cleavage system T protein (aminomethyltransferase): CC77DRAFT_949610.
Step 3: Dihydrolipoylprotein <=> Lipoylprotein. Reaction R03815. No gene is listed for this step.
Step 4: From the substrate of step 2: Glycine + Tetrahydrofolate => Ammonia + 5,10-Methylenetetrahydrofolate. Glycine + Tetrahydrofolate + NAD+ <=> 5,10-Methylenetetrahydrofolate + Ammonia + CO2 + NADH + H+ (R01221, EC 1.4.1.27). Catalysed by glycine cleavage system P protein (glycine dehydrogenase): CC77DRAFT_955960; glycine cleavage system T protein (aminomethyltransferase): CC77DRAFT_949610; glycine cleavage system H protein: CC77DRAFT_1059091.

[Further reactions]
  [Lipoyl-carrier protein E2]-N6-octanoyl-L-lysine => Enzyme N6-(dihydrolipoyl)lysine. [Lipoyl-carrier protein E2]-N6-octanoyl-L-lysine + [Fe-S] cluster scaffold protein carrying a [4Fe-4S]2+ cluster + 2 S-Adenosyl-L-methionine + 2 Reduced [2Fe-2S] ferredoxin + 8 H+ <=> Enzyme N6-(dihydrolipoyl)lysine + [Fe-S] cluster scaffold protein + 2 Hydrogen sulfide + 4 Fe2+ + 2 L-Methionine + 2 5'-Deoxyadenosine + 2 Oxidized [2Fe-2S] ferredoxin (R12423, EC 2.8.1.8). Catalysed by lipoyl synthase: CC77DRAFT_977836.
  Pyruvate + Thiamin diphosphate => 2-(alpha-Hydroxyethyl)thiamine diphosphate. Pyruvate + Thiamin diphosphate <=> 2-(alpha-Hydroxyethyl)thiamine diphosphate + CO2 (R00014, EC 1.2.4.1). Catalysed by pyruvate dehydrogenase E1 component subunit alpha: CC77DRAFT_925784; pyruvate dehydrogenase E1 component subunit beta: CC77DRAFT_1012555.
  2-(alpha-Hydroxyethyl)thiamine diphosphate + Enzyme N6-(lipoyl)lysine <=> [Dihydrolipoyllysine-residue acetyltransferase] S-acetyldihydrolipoyllysine + Thiamin diphosphate (R03270, EC 1.2.4.1). Catalysed by pyruvate dehydrogenase E1 component subunit alpha: CC77DRAFT_925784; pyruvate dehydrogenase E1 component subunit beta: CC77DRAFT_1012555.
  [Dihydrolipoyllysine-residue acetyltransferase] S-acetyldihydrolipoyllysine => Acetyl-CoA + Enzyme N6-(dihydrolipoyl)lysine. Acetyl-CoA + Enzyme N6-(dihydrolipoyl)lysine <=> CoA + [Dihydrolipoyllysine-residue acetyltransferase] S-acetyldihydrolipoyllysine (R02569, EC 2.3.1.12). Catalysed by pyruvate dehydrogenase E2 component (dihydrolipoyllysine-residue acetyltransferase): CC77DRAFT_938523.
  Links Enzyme N6-(dihydrolipoyl)lysine + 2-Methylpropanoyl-CoA and [Dihydrolipoyllysine-residue (2-methylpropanoyl)transferase] S-(2-methylpropanoyl)dihydrolipoyllysine. 2-Methylpropanoyl-CoA + Enzyme N6-(dihydrolipoyl)lysine <=> CoA + [Dihydrolipoyllysine-residue (2-methylpropanoyl)transferase] S-(2-methylpropanoyl)dihydrolipoyllysine (R02662, EC 2.3.1.168). Catalysed by 2-oxoisovalerate dehydrogenase E2 component (dihydrolipoyl transacylase): CC77DRAFT_932219.
  Links Enzyme N6-(dihydrolipoyl)lysine + (S)-2-Methylbutanoyl-CoA and [Dihydrolipoyllysine-residue (2-methylpropanoyl)transferase] S-(2-methylbutanoyl)dihydrolipoyllysine. (S)-2-Methylbutanoyl-CoA + Enzyme N6-(dihydrolipoyl)lysine <=> CoA + [Dihydrolipoyllysine-residue (2-methylpropanoyl)transferase] S-(2-methylbutanoyl)dihydrolipoyllysine (R03174, EC 2.3.1.168). Catalysed by 2-oxoisovalerate dehydrogenase E2 component (dihydrolipoyl transacylase): CC77DRAFT_932219.
  Links Enzyme N6-(dihydrolipoyl)lysine + 3-Methylbutanoyl-CoA and [Dihydrolipoyllysine-residue (2-methylpropanoyl)transferase] S-(3-methylbutanoyl)dihydrolipoyllysine. 3-Methylbutanoyl-CoA + Enzyme N6-(dihydrolipoyl)lysine <=> CoA + [Dihydrolipoyllysine-residue (2-methylpropanoyl)transferase] S-(3-methylbutanoyl)dihydrolipoyllysine (R04097, EC 2.3.1.168). Catalysed by 2-oxoisovalerate dehydrogenase E2 component (dihydrolipoyl transacylase): CC77DRAFT_932219.
  2-Oxoglutarate + Thiamin diphosphate => 3-Carboxy-1-hydroxypropyl-ThPP. 2-Oxoglutarate + Thiamin diphosphate <=> 3-Carboxy-1-hydroxypropyl-ThPP + CO2 (R00621, EC 1.2.4.2). Catalysed by 2-oxoglutarate dehydrogenase E1 component: CC77DRAFT_1040647.
  3-Carboxy-1-hydroxypropyl-ThPP + Enzyme N6-(lipoyl)lysine <=> [Dihydrolipoyllysine-residue succinyltransferase] S-succinyldihydrolipoyllysine + Thiamin diphosphate (R03316, EC 1.2.4.2). Catalysed by 2-oxoglutarate dehydrogenase E1 component: CC77DRAFT_1040647.
  Links Thiamin diphosphate + 3-Methyl-2-oxobutanoic acid and 2-Methyl-1-hydroxypropyl-ThPP. 3-Methyl-2-oxobutanoic acid + Thiamin diphosphate <=> 2-Methyl-1-hydroxypropyl-ThPP + CO2 (R07599, EC 1.2.4.4). Catalysed by 2-oxoisovalerate dehydrogenase E1 component subunit alpha: CC77DRAFT_1050204; 2-oxoisovalerate dehydrogenase E1 component subunit beta: CC77DRAFT_1053887.
  Links 2-Methyl-1-hydroxypropyl-ThPP + Enzyme N6-(lipoyl)lysine and Thiamin diphosphate + [Dihydrolipoyllysine-residue (2-methylpropanoyl)transferase] S-(2-methylpropanoyl)dihydrolipoyllysine. 2-Methyl-1-hydroxypropyl-ThPP + Enzyme N6-(lipoyl)lysine <=> [Dihydrolipoyllysine-residue (2-methylpropanoyl)transferase] S-(2-methylpropanoyl)dihydrolipoyllysine + Thiamin diphosphate (R07600, EC 1.2.4.4). Catalysed by 2-oxoisovalerate dehydrogenase E1 component subunit alpha: CC77DRAFT_1050204; 2-oxoisovalerate dehydrogenase E1 component subunit beta: CC77DRAFT_1053887.
  Links Thiamin diphosphate + 4-Methyl-2-oxopentanoate and 3-Methyl-1-hydroxybutyl-ThPP. 4-Methyl-2-oxopentanoate + Thiamin diphosphate <=> 3-Methyl-1-hydroxybutyl-ThPP + CO2 (R07601, EC 1.2.4.4). Catalysed by 2-oxoisovalerate dehydrogenase E1 component subunit alpha: CC77DRAFT_1050204; 2-oxoisovalerate dehydrogenase E1 component subunit beta: CC77DRAFT_1053887.
  Links 3-Methyl-1-hydroxybutyl-ThPP + Enzyme N6-(lipoyl)lysine and Thiamin diphosphate + [Dihydrolipoyllysine-residue (2-methylpropanoyl)transferase] S-(3-methylbutanoyl)dihydrolipoyllysine. 3-Methyl-1-hydroxybutyl-ThPP + Enzyme N6-(lipoyl)lysine <=> [Dihydrolipoyllysine-residue (2-methylpropanoyl)transferase] S-(3-methylbutanoyl)dihydrolipoyllysine + Thiamin diphosphate (R07602, EC 1.2.4.4). Catalysed by 2-oxoisovalerate dehydrogenase E1 component subunit alpha: CC77DRAFT_1050204; 2-oxoisovalerate dehydrogenase E1 component subunit beta: CC77DRAFT_1053887.
  Links Thiamin diphosphate + (S)-3-Methyl-2-oxopentanoic acid and 2-Methyl-1-hydroxybutyl-ThPP. (S)-3-Methyl-2-oxopentanoic acid + Thiamin diphosphate <=> 2-Methyl-1-hydroxybutyl-ThPP + CO2 (R07603, EC 1.2.4.4). Catalysed by 2-oxoisovalerate dehydrogenase E1 component subunit alpha: CC77DRAFT_1050204; 2-oxoisovalerate dehydrogenase E1 component subunit beta: CC77DRAFT_1053887.
  Links 2-Methyl-1-hydroxybutyl-ThPP + Enzyme N6-(lipoyl)lysine and Thiamin diphosphate + [Dihydrolipoyllysine-residue (2-methylpropanoyl)transferase] S-(2-methylbutanoyl)dihydrolipoyllysine. 2-Methyl-1-hydroxybutyl-ThPP + Enzyme N6-(lipoyl)lysine <=> [Dihydrolipoyllysine-residue (2-methylpropanoyl)transferase] S-(2-methylbutanoyl)dihydrolipoyllysine + Thiamin diphosphate (R07604, EC 1.2.4.4). Catalysed by 2-oxoisovalerate dehydrogenase E1 component subunit alpha: CC77DRAFT_1050204; 2-oxoisovalerate dehydrogenase E1 component subunit beta: CC77DRAFT_1053887.
  [Dihydrolipoyllysine-residue succinyltransferase] S-glutaryldihydrolipoyllysine => Enzyme N6-(dihydrolipoyl)lysine + Glutaryl-CoA. Glutaryl-CoA + Enzyme N6-(dihydrolipoyl)lysine <=> CoA + [Dihydrolipoyllysine-residue succinyltransferase] S-glutaryldihydrolipoyllysine (R02571, EC 2.3.1.61). Catalysed by 2-oxoglutarate dehydrogenase E2 component (dihydrolipoamide succinyltransferase): CC77DRAFT_1016841.
  [Dihydrolipoyllysine-residue succinyltransferase] S-succinyldihydrolipoyllysine => Succinyl-CoA + Enzyme N6-(dihydrolipoyl)lysine. Succinyl-CoA + Enzyme N6-(dihydrolipoyl)lysine <=> CoA + [Dihydrolipoyllysine-residue succinyltransferase] S-succinyldihydrolipoyllysine (R02570, EC 2.3.1.61). Catalysed by 2-oxoglutarate dehydrogenase E2 component (dihydrolipoamide succinyltransferase): CC77DRAFT_1016841.
  (R)-Lipoate => Lipoyl-AMP. ATP + (R)-Lipoate <=> Diphosphate + Lipoyl-AMP (R07770, EC 6.3.1.20). Catalysed by lipoate---protein ligase: CC77DRAFT_1082057.
  Octanoic acid => [Lipoyl-carrier protein E2]-N6-octanoyl-L-lysine. ATP + Octanoic acid + Lipoyl-carrier protein E2 <=> [Lipoyl-carrier protein E2]-N6-octanoyl-L-lysine + AMP + Diphosphate (R12429, EC 6.3.1.20). Catalysed by lipoate---protein ligase: CC77DRAFT_1082057.
  (R)-Lipoate => Lipoylprotein. ATP + (R)-Lipoate + Glycine cleavage system H <=> Lipoylprotein + AMP + Diphosphate (R12433, EC 6.3.1.20). Catalysed by lipoate---protein ligase: CC77DRAFT_1082057.
  Dihydrolipoate => Dihydrolipoyl-AMP. ATP + Dihydrolipoate <=> Dihydrolipoyl-AMP + Diphosphate (R12434). Catalysed by lipoate---protein ligase: CC77DRAFT_1082057.
  (R)-Lipoate => Enzyme N6-(lipoyl)lysine. ATP + (R)-Lipoate + Lipoyl-carrier protein E2 <=> Enzyme N6-(lipoyl)lysine + AMP + Diphosphate (R12449, EC 6.3.1.20). Catalysed by lipoate---protein ligase: CC77DRAFT_1082057.

[Modules complete in this genome]
  Lipoic acid biosynthesis, eukaryotes, octanoyl-ACP => dihydrolipoyl-H (M00882)
